Organism: Devosia A16, genome GCF_001402915.1 (Alphaproteobacteria); 18 of 23 orthologous groups of one pathway present.

- AroG1, 3-deoxy-D-arabino-heptulosonate 7-phosphate (DAHP) synthase (COG0722; EC 2.5.1.54): APS40_RS01480 (WP_055045373.1, 358 aa)
- AroG2, 3-deoxy-D-arabino-heptulosonate 7-phosphate (DAHP) synthase (COG3200; EC 2.5.1.54): APS40_RS18390 (WP_055048436.1, 461 aa)
- AroB, 3-dehydroquinate synthetase (COG0337; EC 4.2.3.4): APS40_RS07590 (WP_055046468.1, 372 aa)
- AroQ, 3-dehydroquinate dehydratase (COG0757; EC 4.2.1.10): APS40_RS21755 (WP_055049035.1, 144 aa)
- AroE, Shikimate 5-dehydrogenase (COG0169; EC 1.1.1.25): APS40_RS10790 (WP_055049632.1, 273 aa)
- AroK, Shikimate kinase (COG0703; EC 2.7.1.71): APS40_RS07585 (WP_055046467.1, 197 aa), APS40_RS17775 (WP_055048327.1, 164 aa)
- AroA, 5-enolpyruvylshikimate-3-phosphate synthase (COG0128; EC 2.5.1.19): APS40_RS23015 (WP_055049263.1, 427 aa)
- AroC, Chorismate synthase (COG0082; EC 4.2.3.5): APS40_RS11820 (WP_055047243.1, 368 aa)
- PheA, Chorismate mutase (COG1605; EC 5.4.99.5): APS40_RS21220 (WP_055048936.1, 102 aa)
- PheA2, Prephenate dehydratase (COG0077; EC 4.2.1.51): APS40_RS14705 (WP_055047766.1, 276 aa)
- TyrA, Prephenate dehydrogenase (COG0287; EC 1.3.1.12): APS40_RS08000 (WP_055046538.1, 327 aa)
- TrpE, Anthranilate/para-aminobenzoate synthases component I (COG0147): APS40_RS22500 (WP_055049171.1, 503 aa)
- PabA, Anthranilate/para-aminobenzoate synthase component II (glutamine amidotransferase) (COG0512): APS40_RS22505 (WP_055049172.1, 198 aa)
- TrpD, Anthranilate phosphoribosyltransferase glycosyltransferase domain (COG0547; EC 2.4.2.18): APS40_RS22510 (WP_055049173.1, 339 aa)
- TrpF, Phosphoribosylanthranilate isomerase (COG0135; EC 5.3.1.24): APS40_RS13550 (WP_055047555.1, 216 aa)
- TrpC, Indole-3-glycerol phosphate synthase (COG0134; EC 4.1.1.48): APS40_RS22515 (WP_055049174.1, 263 aa)
- TrpA, Tryptophan synthase alpha chain (COG0159; EC 4.2.1.20): APS40_RS13560 (WP_055047557.1, 276 aa)
- TrpB, Tryptophan synthase beta chain (COG0133; EC 4.2.1.20): APS40_RS13555 (WP_055047556.1, 406 aa)
Not found in this genome: AroGA (COG2876), AroD (COG0710), AroK2 (COG1685), AroH (COG4401), TrpB2 (COG1350)

Pathway or system: Aromatic amino acid biosynthesis.
